Organism: Desulfosporosinus youngiae DSM 17734. Proteins placed by automatic annotation (unreviewed entries).

Sub-pathway: D-glyceraldehyde 3-phosphate and acetaldehyde from 2-deoxy-alpha-D-ribose 1-phosphate
Step 2 of 2: deoxyribose-phosphate aldolase (EC 4.1.2.4). Genes: deoC (DesyoDRAFT_4759, H5XYZ7)
  2-deoxy-D-ribose 5-phosphate = D-glyceraldehyde 3-phosphate + acetaldehyde [RHEA:12821]

Pathway: 2-deoxy-D-ribose 1-phosphate degradation (carbohydrate degradation) in Desulfosporosinus youngiae DSM 17734.
